Lipoprotein biosynthesis (signal peptide cleavage) in Streptomyces glaucescens

Class: Protein modification. Proteins placed by automatic annotation (unreviewed entries).

Other members. Genes: lspA (SGLAU_09415, A0A089X9Y1)
